L-kynurenine degradation in Halomonas urmiana

Class: Amino-acid degradation. Proteins placed by automatic annotation (unreviewed entries).

Sub-pathway: L-alanine and anthranilate from L-kynurenine
Step 1 of 1: kynureninase (EC 3.7.1.3). Genes: kynU (FEI13_02985, A0A5R8MLN6)
  3-hydroxy-L-kynurenine + H2O = 3-hydroxyanthranilate + L-alanine + H(+) [RHEA:25143]
  L-kynurenine + H2O = anthranilate + L-alanine + H(+) [RHEA:16813]
